Dimethylallyl diphosphate biosynthesis in Aliidiomarina taiwanensis

Class: Isoprenoid biosynthesis. Proteins placed by automatic annotation (unreviewed entries).

Sub-pathway: dimethylallyl diphosphate from (2E)-4-hydroxy-3-methylbutenyl diphosphate
Step 1 of 1: 4-hydroxy-3-methylbut-2-enyl diphosphate reductase (EC 1.17.7.4). Genes: ispH (CWE15_06460, A0A432X839)
  isopentenyl diphosphate + 2 oxidized [2Fe-2S]-[ferredoxin] + H2O = (2E)-4-hydroxy-3-methylbut-2-enyl diphosphate + 2 reduced [2Fe-2S]-[ferredoxin] + 2 H(+) [RHEA:24488]
  dimethylallyl diphosphate + 2 oxidized [2Fe-2S]-[ferredoxin] + H2O = (2E)-4-hydroxy-3-methylbut-2-enyl diphosphate + 2 reduced [2Fe-2S]-[ferredoxin] + 2 H(+) [RHEA:24825]
